Disease: Pectus Carinatum
Species: Mus musculus
Database: Rat Genome Database disease ontology annotations
Description: A developmental anomaly characterized by abnormal anterior protrusion of the STERNUM and adjacent COSTAL CARTILAGE.
Identifier: DOID:9004665
Synonyms: Arcuate Pectus Carinatum; Arcuate Pectus Carinatums; Chondrogladiolar Pectus Carinatum; Chondrogladiolar Pectus Carinatums; Chondromanubrial Pectus Carinatum; Chondromanubrial Pectus Carinatums
Parent terms: is a bone development disease; is a cartilage disease; is a Musculoskeletal Abnormalities
Evidence codes: ISO sequence orthology

Genes annotated directly (74):
- Pygm (muscle glycogen phosphorylase): ISO from ClinVar PMID:25741868
- Nf1 (neurofibromin 1): ISO from ClinVar PMID:21354044
- Ass1 (argininosuccinate synthetase 1): ISO from ClinVar PMID:11941481
- Brca2 (breast cancer 2, early onset): ISO from ClinVar PMID:10882858
- Map2k1 (mitogen-activated protein kinase kinase 1): ISO from ClinVar PMID:25741868
- Naglu (alpha-N-acetylglucosaminidase (Sanfilippo disease IIIB)): ISO from ClinVar PMID:37091313
- Sos1 (SOS Ras/Rac guanine nucleotide exchange factor 1): ISO from ClinVar PMID:16267129
- Ltbp4 (latent transforming growth factor beta binding protein 4): ISO from ClinVar PMID:25741868
- Scn11a (sodium channel, voltage-gated, type XI, alpha): ISO from ClinVar PMID:25741868
- Ptch1 (patched 1): ISO from ClinVar PMID:25741868
- Avpr2 (arginine vasopressin receptor 2): ISO from ClinVar PMID:15872203
- Tgfb2 (transforming growth factor, beta 2): ISO from ClinVar PMID:22772368
- Obsl1 (obscurin-like 1): ISO from ClinVar PMID:19481195
- Snap25 (synaptosomal-associated protein 25): ISO from ClinVar PMID:25741868
- Col3a1 (collagen, type III, alpha 1): ISO from ClinVar PMID:20301667
- Pnkp (polynucleotide kinase 3'- phosphatase): ISO from ClinVar PMID:17576681
- Kras (Kras proto-oncogene, GTPase): ISO from ClinVar PMID:17056636
- Cacna1e (calcium channel, voltage-dependent, R type, alpha 1E subunit): ISO from ClinVar PMID:25741868
- 1600014C10Rik (RIKEN cDNA 1600014C10 gene): ISO from ClinVar PMID:25741868
- Chrnb2 (cholinergic receptor nicotinic beta 2 subunit): ISO from ClinVar PMID:26467025
- Rps6ka3 (ribosomal protein S6 kinase A3): ISO from ClinVar PMID:16199547
- Col1a2 (collagen, type I, alpha 2): ISO from ClinVar PMID:25741868
- Ptdss1 (phosphatidylserine synthase 1): ISO from ClinVar PMID:28492532
- Sbf1 (SET binding factor 1): ISO from ClinVar PMID:25741868
- Clcn1 (chloride channel, voltage-sensitive 1): ISO from ClinVar PMID:28492532
- Col6a1 (collagen, type VI, alpha 1): ISO from ClinVar PMID:25741868
- Cyp27b1 (cytochrome P450, family 27, subfamily b, polypeptide 1): ISO from ClinVar PMID:25741868
- Gli3 (GLI-Kruppel family member GLI3): ISO from ClinVar PMID:20672375
- Fbn1 (fibrillin 1): ISO from ClinVar PMID:10486319
- Coasy (Coenzyme A synthase): ISO from ClinVar PMID:25741868
- Map2k2 (mitogen-activated protein kinase kinase 2): ISO from ClinVar PMID:17366577
- Kmt2d (lysine (K)-specific methyltransferase 2D): ISO from ClinVar PMID:25741868
- Tgfbr2 (transforming growth factor, beta receptor II): ISO from ClinVar PMID:25741868
- Lama2 (laminin, alpha 2): ISO from ClinVar PMID:25741868
- Sin3a (SIN3 transcription regulator family member A): ISO from ClinVar PMID:25741868
- Atp7b (ATPase, copper transporting, beta polypeptide): ISO from ClinVar PMID:10453196
- Ftsj1 (FtsJ RNA 2'-O-methyltransferase 1): ISO from ClinVar PMID:25741868
- Fbn2 (fibrillin 2): ISO from ClinVar PMID:28492532
- Myo15a (myosin XVA): ISO from ClinVar PMID:24033266
- Lzts1 (leucine zipper, putative tumor suppressor 1): ISO from ClinVar PMID:28492532
- Gabra1 (gamma-aminobutyric acid type A receptor subunit alpha 1): ISO from ClinVar PMID:28492532
- Galns (galactosamine (N-acetyl)-6-sulfatase): ISO from ClinVar PMID:10814710
- Glb1 (galactosidase, beta 1): ISO from ClinVar PMID:25741868
- Dnmt3a (DNA methyltransferase 3A): ISO from ClinVar PMID:28492532
- Col2a1 (collagen, type II, alpha 1): ISO from ClinVar PMID:15895462
- Megf10 (multiple EGF-like-domains 10): ISO from ClinVar PMID:25741868
- Slc12a2 (solute carrier family 12, member 2): ISO from ClinVar PMID:25741868
- Atrx (ATRX, chromatin remodeler): ISO from ClinVar PMID:10995512
- Nfatc1 (nuclear factor of activated T cells, cytoplasmic, calcineurin dependent 1): ISO from ClinVar PMID:28492532
- Ears2 (glutamyl-tRNA synthetase 2, mitochondrial): ISO from ClinVar PMID:22492562
- Tbx2 (T-box 2): ISO from ClinVar PMID:25741868
- Crebbp (CREB binding protein): ISO from ClinVar PMID:20684013
- Efemp1 (epidermal growth factor-containing fibulin-like extracellular matrix protein 1): ISO from ClinVar PMID:25741868
- Dvl1 (dishevelled segment polarity protein 1): ISO from ClinVar PMID:25741868
- Idua (iduronidase, alpha-L): ISO from ClinVar PMID:11735025
- Dhtkd1 (dehydrogenase E1 and transketolase domain containing 1): ISO from ClinVar PMID:28492532
- Scn4a (sodium channel, voltage-gated, type IV, alpha): ISO from ClinVar PMID:1310898
- Tgfb3 (transforming growth factor, beta 3): ISO from ClinVar PMID:25741868
- Trps1 (transcriptional repressor GATA binding 1): ISO from ClinVar PMID:11112658
- Col11a2 (collagen, type XI, alpha 2): ISO from ClinVar PMID:15922184
- Trnt1 (tRNA nucleotidyl transferase, CCA-adding, 1): ISO from ClinVar PMID:28492532
- Col9a3 (collagen, type IX, alpha 3): ISO from ClinVar PMID:28492532
- Poglut1 (protein O-glucosyltransferase 1): ISO from ClinVar PMID:28492532
- Slc26a2 (solute carrier family 26 (sulfate transporter), member 2): ISO from ClinVar PMID:10465113
- Ptpn11 (protein tyrosine phosphatase, non-receptor type 11): ISO from ClinVar PMID:11992261
- Morc2a (microrchidia 2A): ISO from ClinVar PMID:25741868
- Tgfbr1 (transforming growth factor, beta receptor I): ISO from ClinVar PMID:16596670
- Smad2 (SMAD family member 2): ISO from ClinVar PMID:25741868
- Lins1 (lines homolog 1): ISO from ClinVar PMID:25741868
- Asxl3 (ASXL transcriptional regulator 3): ISO from ClinVar PMID:25741868
- Traf7 (TNF receptor-associated factor 7): ISO from ClinVar PMID:25741868
- Myh7 (myosin, heavy polypeptide 7, cardiac muscle, beta): ISO from ClinVar PMID:12820698
- Ttn (titin): ISO from ClinVar PMID:37091313
- Inpp5k (inositol polyphosphate 5-phosphatase K): ISO from ClinVar PMID:25741868

Genes annotated directly: ISO from ClinVar (12):
Kdm5b Piezo2 Stag2 Cic Tsc1 Ash1l Ppp2r5d Setd5 Hnrnpu Snrnp200 Eif5a Trmu
